Heme O biosynthesis in Chitinophaga tropicalis

Class: Porphyrin-containing compound metabolism. Proteins placed by automatic annotation (unreviewed entries).

Sub-pathway: heme O from protoheme
Step 1 of 1: heme o synthase (EC 2.5.1.141). Genes: cyoE (GO493_01520, A0A7K1TXT8)
  heme b + (2E,6E)-farnesyl diphosphate + H2O = Fe(II)-heme o + diphosphate [RHEA:28070]
